A KEGG organism pathway
Organism: Phalaenopsis equestris (Eukaryotes > Plants > Monocots > Orchid family)
Genes are placed on KEGG's reference pathway by orthology. The organism may not use every step.

Reaction sequence 1:
(1) GTP => 2,5-Diamino-6-(5-phospho-D-ribosylamino)pyrimidin-4(3H)-one. GTP + 4 H2O <=> Formate + 2,5-Diamino-6-(5-phospho-D-ribosylamino)pyrimidin-4(3H)-one + 2 Orthophosphate (R00425, EC 3.5.4.25). Catalysed by 3,4-dihydroxy 2-butanone 4-phosphate synthase / GTP cyclohydrolase II: 110018692, 110030761.
(2) 2,5-Diamino-6-(5-phospho-D-ribosylamino)pyrimidin-4(3H)-one => 5-Amino-6-(5'-phosphoribosylamino)uracil. 2,5-Diamino-6-(5-phospho-D-ribosylamino)pyrimidin-4(3H)-one + H2O <=> 5-Amino-6-(5'-phosphoribosylamino)uracil + Ammonia (R03459, EC 3.5.4.26). Catalysed by diaminohydroxyphosphoribosylaminopyrimidine deaminase / 5-amino-6-(5-phosphoribosylamino)uracil reductase: 110023559, 110037392.
(3) 5-Amino-6-(5'-phosphoribosylamino)uracil => 5-Amino-6-(5'-phospho-D-ribitylamino)uracil. 5-Amino-6-(5'-phospho-D-ribitylamino)uracil + NADP+ <=> 5-Amino-6-(5'-phosphoribosylamino)uracil + NADPH + H+ (R03458, EC 1.1.1.193). Catalysed by diaminohydroxyphosphoribosylaminopyrimidine deaminase / 5-amino-6-(5-phosphoribosylamino)uracil reductase: 110023559, 110037392.
(4) 5-Amino-6-(5'-phospho-D-ribitylamino)uracil => 5-Amino-6-(1-D-ribitylamino)uracil. 5-Amino-6-(5'-phospho-D-ribitylamino)uracil + H2O <=> 5-Amino-6-(1-D-ribitylamino)uracil + Orthophosphate (R07280, EC 3.1.3.104). Catalysed by FMN hydrolase / 5-amino-6-(5-phospho-D-ribitylamino)uracil phosphatase: 110030309; 5-amino-6-(5-phospho-D-ribitylamino)uracil phosphatase: 110020887.
(5) New starting compound: D-Ribulose 5-phosphate => L-3,4-Dihydroxybutan-2-one 4-phosphate. D-Ribulose 5-phosphate <=> L-3,4-Dihydroxybutan-2-one 4-phosphate + Formate (R07281, EC 4.1.99.12). Catalysed by 3,4-dihydroxy 2-butanone 4-phosphate synthase / GTP cyclohydrolase II: 110018692, 110030761.
(6) 5-Amino-6-(1-D-ribitylamino)uracil + L-3,4-Dihydroxybutan-2-one 4-phosphate => 6,7-Dimethyl-8-(D-ribityl)lumazine. 5-Amino-6-(1-D-ribitylamino)uracil + L-3,4-Dihydroxybutan-2-one 4-phosphate <=> 6,7-Dimethyl-8-(D-ribityl)lumazine + 2 H2O + Orthophosphate (R04457, EC 2.5.1.78). Catalysed by 6,7-dimethyl-8-ribityllumazine synthase: 110017908, 110019512.
(7) 6,7-Dimethyl-8-(D-ribityl)lumazine => Riboflavin. 2 6,7-Dimethyl-8-(D-ribityl)lumazine <=> Riboflavin + 5-Amino-6-(1-D-ribitylamino)uracil (R00066, EC 2.5.1.9). Catalysed by riboflavin synthase: 110026876.
(8) Riboflavin => FMN. ATP + Riboflavin <=> ADP + FMN (R00549, EC 2.7.1.26). Catalysed by riboflavin kinase: 110035328; riboflavin kinase / FMN hydrolase: 110039281.
(9) FMN => FAD. ATP + FMN <=> Diphosphate + FAD (R00161, EC 2.7.7.2). Catalysed by FAD synthetase: 110030731.

Further reactions:
* FMN => Riboflavin. FMN + H2O <=> Riboflavin + Orthophosphate (R00548, EC 3.1.3.102, 3.1.3.2). Catalysed by tartrate-resistant acid phosphatase type 5: 110019970, 110035916; FMN hydrolase / 5-amino-6-(5-phospho-D-ribitylamino)uracil phosphatase: 110030309; riboflavin kinase / FMN hydrolase: 110039281.
* FAD => FMN. FAD + H2O <=> AMP + FMN (R00160, EC 3.6.1.18, 3.6.1.9). Catalysed by ectonucleotide pyrophosphatase/phosphodiesterase family member 1/3: 110026812; ADP-ribose/FAD diphosphatase: 110021215, 110036702.
* Prenol => Dimethylallyl phosphate. Prenol + ATP <=> Dimethylallyl phosphate + ADP (R12897, EC 2.7.1.-). Catalysed by hydroxyethylthiazole kinase: 110033619, 110036153.

This pathway is Riboflavin metabolism - Phalaenopsis equestris.
KEGG pathway peq00740
Class: Metabolism > Metabolism of cofactors and vitamins

Modules complete in this genome:
* Riboflavin biosynthesis, plants and bacteria, GTP => riboflavin/FMN/FAD (M00125)
